A KEGG organism pathway
Organism: Mesorhizobium sp. WSM1497 (Prokaryotes > Bacteria > Alphaproteobacteria > Mesorhizobium)
The steps and any description are KEGG's general ones. This genome's genes are matched to them by orthology.

Reactions
L-Aspartate => 4-Phospho-L-aspartate. ATP + L-Aspartate <=> ADP + 4-Phospho-L-aspartate (R00480, EC 2.7.2.4). Catalysed by aspartate kinase: A9K65_008235.
Sulfate => Adenylyl sulfate. ATP + Sulfate <=> Diphosphate + Adenylyl sulfate (R00529, EC 2.7.7.4). Catalysed by bifunctional enzyme CysN/CysC: A9K65_027230; sulfate adenylyltransferase subunit 2: A9K65_027235.
Pyruvate + L-Aspartate 4-semialdehyde => (2S,4S)-4-Hydroxy-2,3,4,5-tetrahydrodipicolinate. L-Aspartate 4-semialdehyde + Pyruvate <=> (2S,4S)-4-Hydroxy-2,3,4,5-tetrahydrodipicolinate + H2O (R10147, EC 4.3.3.7). Catalysed by 4-hydroxy-tetrahydrodipicolinate synthase: A9K65_022390, A9K65_026545.
(2S,4S)-4-Hydroxy-2,3,4,5-tetrahydrodipicolinate => 2,3,4,5-Tetrahydrodipicolinate. 2,3,4,5-Tetrahydrodipicolinate + NAD+ + H2O <=> (2S,4S)-4-Hydroxy-2,3,4,5-tetrahydrodipicolinate + NADH + H+ (R04198, EC 1.17.1.8). Catalysed by 4-hydroxy-tetrahydrodipicolinate reductase: A9K65_003870, A9K65_025825.
(2S,4S)-4-Hydroxy-2,3,4,5-tetrahydrodipicolinate => 2,3,4,5-Tetrahydrodipicolinate. 2,3,4,5-Tetrahydrodipicolinate + NADP+ + H2O <=> (2S,4S)-4-Hydroxy-2,3,4,5-tetrahydrodipicolinate + NADPH + H+ (R04199, EC 1.17.1.8). Catalysed by 4-hydroxy-tetrahydrodipicolinate reductase: A9K65_003870, A9K65_025825.

Other genes on the map
A9K65_004840: aspartate-semialdehyde dehydrogenase [K00133; EC 1.2.1.11]

The pathway described above: Monobactam biosynthesis - Mesorhizobium sp. WSM1497
KEGG pathway mesw00261
Class: Metabolism > Biosynthesis of other secondary metabolites
